Target: Snx7
Organism: Rattus norvegicus (translated from human by orthology)
Identifier: F7EXP7

Regulation collected from pathway and interaction resources:
A0A0G2JSI8 regulates transcription of Snx7 [HTRIdb; PMID 20610535]
Foxp3 regulates transcription of Snx7 [HTRIdb; PMID 20554955]
Binding partners, no direction known: Crk [DOMINO, SPIKE; PMID 17474147]; Nck1 [DOMINO, SPIKE; PMID 17474147]; Plcg1 [DOMINO, InnateDB, SPIKE; PMID 17474147]; Snx4 [HINT, HuRI, IntAct; PMID 23085988, 33961781, 35271311, 32296183]; Tex11 [HPRD, IntAct, SPIKE; PMID 16189514, 25416956, 16713569]